Organism: Pigmentiphaga aceris. Proteins placed by automatic annotation (unreviewed entries).

Sub-pathway: L-cysteine from L-serine
Step 2 of 2: cysteine synthase (EC 2.5.1.47). Genes: cysM (FXN63_06095, A0A5C0B322)
  O-acetyl-L-serine + hydrogen sulfide = L-cysteine + acetate [RHEA:14829]

Pathway: L-cysteine biosynthesis (amino-acid biosynthesis) in Pigmentiphaga aceris.
